# One carbon pool by folate - Methanobacterium subterraneum
KEGG pathway msub00670
Organism: Methanobacterium subterraneum (Prokaryotes > Archaea > Methanobacteriota > Methanobacterium)
Derived from the reference map by orthology, which does not show that the pathway is active here.
Class: Metabolism > Metabolism of cofactors and vitamins

[Reactions]
Tetrahydrofolate <=> 5,10-Methylenetetrahydrofolate. 5,10-Methylenetetrahydrofolate + Glycine + H2O <=> Tetrahydrofolate + L-Serine (R00945, EC 2.1.2.1). Catalysed by glycine hydroxymethyltransferase: BK009_09060.
5,10-Methylenetetrahydrofolate <=> Dihydrofolate. dUMP + 5,10-Methylenetetrahydrofolate <=> Dihydrofolate + dTMP (R02101, EC 2.1.1.45). Catalysed by thymidylate synthase: BK009_00600.
